Thiamine diphosphate biosynthesis in Glycomyces terrestris

Class: Cofactor biosynthesis. Proteins placed by automatic annotation (unreviewed entries).

Sub-pathway: 4-amino-2-methyl-5-diphosphomethylpyrimidine from 5-amino-1-(5-phospho-D-ribosyl)imidazole
Step 2 of 3: hydroxymethylpyrimidine kinase (EC 2.7.1.49); phosphooxymethylpyrimidine kinase (EC 2.7.4.7). Genes: thiD (EIW28_06470, A0A426V210)
  4-amino-5-hydroxymethyl-2-methylpyrimidine + ATP = 4-amino-2-methyl-5-(phosphooxymethyl)pyrimidine + ADP + H(+) [RHEA:23096]
  4-amino-2-methyl-5-(phosphooxymethyl)pyrimidine + ATP = 4-amino-2-methyl-5-(diphosphooxymethyl)pyrimidine + ADP [RHEA:19893]

Sub-pathway: thiamine phosphate from 4-amino-2-methyl-5-diphosphomethylpyrimidine and 4-methyl-5-(2-phosphoethyl)-thiazole
Step 1 of 1: thiamine phosphate synthase (EC 2.5.1.3). Genes: thiE (EIW28_06450, A0A426V048)
  2-[(2R,5Z)-2-carboxy-4-methylthiazol-5(2H)-ylidene]ethyl phosphate + 4-amino-2-methyl-5-(diphosphooxymethyl)pyrimidine + 2 H(+) = thiamine phosphate + CO2 + diphosphate [RHEA:47844]
  4-methyl-5-(2-phosphooxyethyl)-thiazole + 4-amino-2-methyl-5-(diphosphooxymethyl)pyrimidine + H(+) = thiamine phosphate + diphosphate [RHEA:22328]
  2-(2-carboxy-4-methylthiazol-5-yl)ethyl phosphate + 4-amino-2-methyl-5-(diphosphooxymethyl)pyrimidine + 2 H(+) = thiamine phosphate + CO2 + diphosphate [RHEA:47848]

Sub-pathway: thiamine diphosphate from thiamine phosphate
Step 1 of 1: thiamine-phosphate kinase (EC 2.7.4.16). Genes: thiL (EIW28_06785, A0A426V0C0)
  thiamine phosphate + ATP = thiamine diphosphate + ADP [RHEA:15913]

Not placed at a step:
Member: glycine oxidase (EC 1.4.3.19). Genes: thiO (EIW28_06455, A0A426V055)
  glycine + O2 + H2O = glyoxylate + H2O2 + NH4(+) [RHEA:11532]
Member: phosphomethylpyrimidine synthase (EC 4.1.99.17). Genes: thiC (EIW28_06475, A0A426V044)
  5-amino-1-(5-phospho-beta-D-ribosyl)imidazole + S-adenosyl-L-methionine = 4-amino-2-methyl-5-(phosphooxymethyl)pyrimidine + CO + 5'-deoxyadenosine + formate + L-methionine + 3 H(+) [RHEA:24840]
Member: thiazole synthase (EC 2.8.1.10). Genes: thiG (EIW28_06465, A0A426V025)
  [ThiS sulfur-carrier protein]-C-terminal-Gly-aminoethanethioate + 2-iminoacetate + 1-deoxy-D-xylulose 5-phosphate = [ThiS sulfur-carrier protein]-C-terminal Gly-Gly + 2-[(2R,5Z)-2-carboxy-4-methylthiazol-5(2H)-ylidene]ethyl phosphate + 2 H2O + H(+) [RHEA:26297]
